Organism: Letharia columbiana. Proteins placed by automatic annotation (unreviewed entries).

Other members. Genes: HO173_003934 (A0A8H6FZN2)

Pathway: glycerol degradation via glycerol kinase pathway (polyol metabolism) in Letharia columbiana.
